Pathway: Mismatch repair - Mycoplasmopsis columbinasalis
KEGG pathway mcob03430
Organism: Mycoplasmopsis columbinasalis (Prokaryotes > Bacteria > Mycoplasmatota > Mycoplasmopsis)
Genes are placed on KEGG's reference pathway by orthology. The organism may not use every step.
Class: Genetic Information Processing > Replication and repair

DNA mismatch repair (MMR) is a highly conserved biological pathway that plays a key role in maintaining genomic stability. MMR corrects DNA mismatches generated during DNA replication, thereby preventing mutations from becoming permanent in dividing cells. MMR also suppresses homologous recombination and was recently shown to play a role in DNA damage signaling. Defects in MMR are associated with genome-wide instability, predisposition to certain types of cancer including HNPCC, resistance to certain chemotherapeutic agents, and abnormalities in meiosis and sterility in mammalian systems. The Escherichia coli MMR pathway has been extensively studied and is well characterized. In E. coli, the mismatch-activated MutS-MutL-ATP complex licenses MutH to incise the nearest unmethylated GATC sequence. UvrD and an exonuclease generate a gap. This gap is filled by pol III and DNA ligase. The GATC sites are then methylated by Dam. Several human MMR proteins have been identified based on their homology to E. coli MMR proteins. These include human homologs of MutS and MutL. Although E. coli MutS and MutL proteins are homodimers, human MutS and MutL homologs are heterodimers. The role of hemimethylated dGATC sites as a signal for strand discrimination is not conserved from E. coli to human. Human MMR is presumed to be nick-directed in vivo, and is thought to discriminate daughter and template strands using a strand-specific nick.

Genes:
  pcrA (NCTC10184_00065): ATP-dependent DNA helicase UvrD/PcrA [K03657; EC 5.6.2.4]
  ssb (NCTC10184_00006): single strand binding protein [K03111]
  NCTC10184_00492: putative single-stranded DNA-binding protein [K03111]
  dnaE (NCTC10184_00447): DNA polymerase III alpha subunit [K02337; EC 2.7.7.7]
  polC (NCTC10184_00544): DNA polymerase III polC-type [K03763; EC 2.7.7.7]
  dnaN (NCTC10184_00343): DNA polymerase III, beta subunit [K02338; EC 2.7.7.7]
  dnaX_2 (NCTC10184_00658): DNA-directed DNA polymerase [K02343; EC 2.7.7.7]
  holA (NCTC10184_00219): DNA-directed DNA polymerase [K02340; EC 2.7.7.7]
  dnaX_1 (NCTC10184_00654): DNA polymerase III subunit delta' [K02341; EC 2.7.7.7]
  ligA (NCTC10184_00070): DNA ligase (NAD(+)) [K01972; EC 6.5.1.2]
  dam (NCTC10184_00530): adenine-specific DNA methyltransferase [K06223; EC 2.1.1.72]
